beta-Alanine metabolism - Streptomyces genisteinicus
KEGG pathway sgj00410
Organism: Streptomyces genisteinicus (Prokaryotes > Bacteria > Actinomycetota > Streptomyces)
The steps and any description are KEGG's general ones. This genome's genes are matched to them by orthology.
Class: Metabolism > Metabolism of other amino acids

Reactions
* Propanoyl-CoA <=> Propenoyl-CoA. Propanoyl-CoA + Oxygen <=> Propenoyl-CoA + Hydrogen peroxide (R12356, EC 1.3.3.6). Catalysed by acyl-CoA oxidase: IAG43_03415.
* Propenoyl-CoA <=> 3-Hydroxypropionyl-CoA. 3-Hydroxypropionyl-CoA <=> Propenoyl-CoA + H2O (R03045, EC 4.2.1.17). Catalysed by enoyl-CoA hydratase: IAG43_13465, IAG43_02305; 3-hydroxyacyl-CoA dehydrogenase / enoyl-CoA hydratase / 3-hydroxybutyryl-CoA epimerase: IAG43_28225, IAG43_29180.
* 3-Oxopropanoate => Acetyl-CoA. 3-Oxopropanoate + CoA + NAD+ <=> Acetyl-CoA + CO2 + NADH + H+ (R00705, EC 1.2.1.18, 1.2.1.27). Catalysed by malonate-semialdehyde dehydrogenase (acetylating) / methylmalonate-semialdehyde dehydrogenase: IAG43_10725.
* 3-Oxopropanoate => Acetyl-CoA. 3-Oxopropanoate + CoA + NADP+ <=> Acetyl-CoA + CO2 + NADPH + H+ (R00706, EC 1.2.1.18). Catalysed by malonate-semialdehyde dehydrogenase (acetylating) / methylmalonate-semialdehyde dehydrogenase: IAG43_10725.
* beta-Alanine <=> 3-Oxopropanoate. beta-Alanine + 2-Oxoglutarate <=> 3-Oxopropanoate + L-Glutamate (R00908, EC 2.6.1.19, 2.6.1.55). Catalysed by 4-aminobutyrate aminotransferase: IAG43_27050; 4-aminobutyrate aminotransferase / (S)-3-amino-2-methylpropionate transaminase / 5-aminovalerate transaminase: gabT (IAG43_23400); taurine---2-oxoglutarate transaminase: IAG43_16685.
* beta-Alanine => Pantothenate. ATP + (R)-Pantoate + beta-Alanine <=> AMP + Diphosphate + Pantothenate (R02473, EC 6.3.2.1). Catalysed by pantoate--beta-alanine ligase: IAG43_17645.
* L-Aspartate => beta-Alanine. L-Aspartate <=> beta-Alanine + CO2 (R00489, EC 4.1.1.11, 4.1.1.15). Catalysed by aspartate 1-decarboxylase: IAG43_29735; glutamate decarboxylase: IAG43_17485.
* 5,6-Dihydrouracil <=> 3-Ureidopropionate. 5,6-Dihydrouracil + H2O <=> 3-Ureidopropionate (R02269, EC 3.5.2.2). Catalysed by dihydropyrimidinase: hydA (IAG43_27055).
* 3-Ureidopropionate <=> beta-Alanine. 3-Ureidopropionate + H2O <=> beta-Alanine + CO2 + Ammonia (R00905, EC 3.5.1.6). Catalysed by beta-ureidopropionase: IAG43_27045.
* 3-Aminopropanal => beta-Alanine. 3-Aminopropanal + NAD+ + H2O <=> beta-Alanine + NADH + H+ (R00904, EC 1.2.1.3). Catalysed by aldehyde dehydrogenase (NAD+): IAG43_17465, IAG43_19815, IAG43_05995.
* 4-Aminobutyraldehyde => 4-Aminobutanoate. 4-Aminobutyraldehyde + NAD+ + H2O <=> 4-Aminobutanoate + NADH + H+ (R02549, EC 1.2.1.3). Catalysed by aldehyde dehydrogenase (NAD+): IAG43_17465, IAG43_19815, IAG43_05995.
